Methylglyoxal degradation in Buttiauxella brennerae ATCC 51605

Class: Secondary metabolite metabolism. Proteins placed by automatic annotation (unreviewed entries).

Sub-pathway: (R)-lactate from methylglyoxal
Step 1 of 2: lactoylglutathione lyase (EC 4.4.1.5). Genes: M975_1777 (A0A1B7IQ72)
  (R)-S-lactoylglutathione = methylglyoxal + glutathione [RHEA:19069]
Step 2 of 2: hydroxyacylglutathione hydrolase (EC 3.1.2.6). Genes: gloB (M975_0251, A0A1B7IUZ7)
  an S-(2-hydroxyacyl)glutathione + H2O = a 2-hydroxy carboxylate + glutathione + H(+) [RHEA:21864]
